One subsystem of EMBL GEMs Myroides guanonis DSM 26542, a genome-scale metabolic model of Myroides guanonis DSM 26542: 45 reactions and 28 genes.
The model file names no subsystems; reactions are grouped by the subsystem or pathway that their identifiers have in BiGG, VMH, KEGG or MetaCyc, so a group may be only a fragment of its pathway.

1. L arabinitol transport via passive diffusion
   L Arabinitol [extracellular space] <=> L Arabinitol [cytosol]

2. Adenosine transport in via proton symport
   Adenosine [extracellular space] + H+ [extracellular space] => Adenosine [cytosol] + H+ [cytosol]
   Genes: WP_090678748.1

3. L aspartate reversible transport via proton symport
   L-Aspartate [extracellular space] + H+ [extracellular space] <=> L-Aspartate [cytosol] + H+ [cytosol]
   Genes: WP_090678019.1

4. Calcium transport inout via proton antiporter
   Calcium [cytosol] + H+ [extracellular space] <=> H+ [cytosol] + Calcium [extracellular space]

5. Cadmium transport out via ABC system, EC 3.6.3.46
   ATP [cytosol] + Cadmium [cytosol] + H2O [cytosol] => ADP [cytosol] + H+ [cytosol] + Phosphate [cytosol] + Cadmium [extracellular space]
   Genes: WP_090678134.1

6. Cadminum transport out via antiport
   Cadmium [cytosol] + H+ [extracellular space] + Potassium [extracellular space] => H+ [cytosol] + Potassium [cytosol] + Cadmium [extracellular space]
   Genes: WP_090680882.1

7. Citrate transport in via Ni complex
   Citrate [extracellular space] + H+ [extracellular space] + Nickel [extracellular space] => Citrate [cytosol] + H+ [cytosol] + Nickel [cytosol]

8. Cobalt (Co+2) transport via diffusion (extracellular to cytoplasm)
   Co2+ [cytosol] <=> Co2+ [extracellular space]
   Genes: WP_090677623.1

9. Copper export via ATPase, EC 3.6.3.4
   ATP [cytosol] + Cu2+ [cytosol] + H2O [cytosol] => ADP [cytosol] + H+ [cytosol] + Phosphate [cytosol] + Cu2+ [extracellular space]
   Genes: WP_090677657.1 or WP_090680536.1

10. Cys Gly transport in via symport
   Cys-Gly [extracellular space] + H+ [extracellular space] => Cys-Gly [cytosol] + H+ [cytosol]

11. Cytidine transport in via proton symport
   Cytidine [extracellular space] + H+ [extracellular space] => Cytidine [cytosol] + H+ [cytosol]
   Genes: WP_090678748.1

12. D-alanine transport via proton symport
   D-Alanine [extracellular space] + H+ [extracellular space] <=> D-Alanine [cytosol] + H+ [cytosol]
   Genes: WP_090679824.1

13. Dodecanoate transport via proton symport
   Dodecanoate (n-C12:0) [periplasm] + H+ [periplasm] => Dodecanoate (n-C12:0) [cytosol] + H+ [cytosol]

14. Iron (II) transport via ABC system
   ATP [cytosol] + H2O [cytosol] + Fe2+ [extracellular space] => ADP [cytosol] + Fe2+ [cytosol] + H+ [cytosol] + Phosphate [cytosol]
   Genes: WP_090677914.1 or WP_090679927.1 or (WP_090679927.1 and WP_090679929.1)

15. Fumarate reversible transport via symport
   Fumarate [extracellular space] + H+ [extracellular space] <=> Fumarate [cytosol] + H+ [cytosol]
   Genes: WP_090678019.1 or WP_090678335.1

16. Galactitol transport via PEP:Pyr PTS
   Phosphoenolpyruvate [cytosol] + Galactitol [extracellular space] => Galactitol 1-phosphate [cytosol] + Pyruvate [cytosol]

17. L glutamate transport via proton symport  reversible
   L-Glutamate [extracellular space] + H+ [extracellular space] <=> L-Glutamate [cytosol] + H+ [cytosol]
   Genes: WP_090678019.1 or WP_090678842.1 or WP_090680026.1

18. Na+/glutamate symport
   L-Glutamate [extracellular space] + Sodium [extracellular space] => L-Glutamate [cytosol] + Sodium [cytosol]
   Genes: WP_090678019.1 or WP_090678842.1

19. Hexadecanoate transport via proton symport
   H+ [periplasm] + Hexadecanoate (n-C16:0) [periplasm] => H+ [cytosol] + Hexadecanoate (n-C16:0) [cytosol]
   Genes: WP_090678269.1 or WP_090679288.1

20. L histidine reversible transport via proton symport
   H+ [extracellular space] + L-Histidine [extracellular space] <=> H+ [cytosol] + L-Histidine [cytosol]

21. Ydroxyphenylacetate transport in via proton symporter
   H+ [extracellular space] + 4-Hydroxyphenylacetate [extracellular space] <=> H+ [cytosol] + 4-Hydroxyphenylacetate [cytosol]

22. L isoleucine reversible transport via proton symport
   H+ [extracellular space] + L-Isoleucine [extracellular space] <=> H+ [cytosol] + L-Isoleucine [cytosol]
   Genes: WP_090679739.1

23. Inosine transport in via proton symport
   H+ [extracellular space] + Inosine [extracellular space] => H+ [cytosol] + Inosine [cytosol]
   Genes: WP_090678748.1

24. Potassium ABC transporter, EC 3.6.3.12
   ATP [cytosol] + H2O [cytosol] + Potassium [extracellular space] => ADP [cytosol] + H+ [cytosol] + Potassium [cytosol] + Phosphate [cytosol]
   Genes: WP_090681202.1 and WP_090681205.1 and WP_090681208.1

25. Potassium transport via uniport (facilitated diffusion)
   Potassium [extracellular space] => Potassium [cytosol]
   Genes: WP_090677290.1

26. L leucine reversible transport via proton symport
   H+ [extracellular space] + L-Leucine [extracellular space] <=> H+ [cytosol] + L-Leucine [cytosol]
   Genes: WP_090679739.1

27. L lysine transport out via proton antiport reversible
   L-Lysine [cytosol] + H+ [extracellular space] => H+ [cytosol] + L-Lysine [extracellular space]
   Genes: WP_090677407.1

28. Malate HNa lactate antiporter
   L-Lactate [cytosol] + Sodium [cytosol] + 2 H+ [extracellular space] + L-Malate [extracellular space] => 2 H+ [cytosol] + L-Malate [cytosol] + L-Lactate [extracellular space] + Sodium [extracellular space]
   Genes: WP_090680761.1

29. L malate reversible transport via proton symport
   H+ [extracellular space] + L-Malate [extracellular space] <=> H+ [cytosol] + L-Malate [cytosol]
   Genes: WP_090678019.1 or WP_090678335.1

30. Magnesium transport in/out via permease (no H+)
   Magnesium [extracellular space] => Magnesium [cytosol]
   Genes: WP_090677623.1 or WP_090680166.1 or WP_090680207.1

31. O-antigen unit (O5) translocase
   H+ [periplasm] + Undecaprenyl diphosphate galactose-rhamnose-mannose-abequose-acetyl [cytosol] => H+ [cytosol] + Undecaprenyl diphosphate galactose-rhamnose-mannose-abequose-acetyl [periplasm]

32. O-antigen unit (O5) translocase
   Undecaprenyl diphosphate galactose-rhamnose-mannose-abequose-acetyl [periplasm] => Undecaprenyl diphosphate galactose-rhamnose-mannose-abequose-acetyl [extracellular space]

33. Octadecenoate transport via proton symport
   H+ [periplasm] + Octadecenoate (n-C18:1) [periplasm] => H+ [cytosol] + Octadecenoate (n-C18:1) [cytosol]

34. Phosphate transport in/out via three Na+ symporter
   3 Sodium [extracellular space] + Phosphate [extracellular space] => 3 Sodium [cytosol] + Phosphate [cytosol]
   Genes: WP_090679736.1

35. Sulfate transport in via proton symport
   H+ [extracellular space] + Sulfate [extracellular space] => H+ [cytosol] + Sulfate [cytosol]
   Genes: WP_090677594.1

36. Spermidine transport via ABC system, EC 3.6.3.31
   ATP [cytosol] + H2O [cytosol] + Spermidine [extracellular space] => ADP [cytosol] + H+ [cytosol] + Phosphate [cytosol] + Spermidine [cytosol]

37. Spermidine transport in via proton symport
   H+ [periplasm] + Spermidine [periplasm] => H+ [cytosol] + Spermidine [cytosol]

38. Sulfur diffusion
   Sulfur [extracellular space] <=> Sulfur [cytosol]
   Genes: none (spontaneous)

39. Thymidine transport in via proton symport
   H+ [extracellular space] + Thymidine [extracellular space] => H+ [cytosol] + Thymidine [cytosol]
   Genes: WP_090678748.1

40. Thymine transport inout via proton symport
   H+ [extracellular space] + Thymine [extracellular space] <=> H+ [cytosol] + Thymine [cytosol]

41. L tryptophan reversible transport via proton symport
   H+ [extracellular space] + L-Tryptophan [extracellular space] <=> H+ [cytosol] + L-Tryptophan [cytosol]

42. Tetradecanoate transport via proton symport
   H+ [periplasm] + Tetradecanoate (n-C14:0) [periplasm] => H+ [cytosol] + Tetradecanoate (n-C14:0) [cytosol]

43. L tyrosine reversible transport via proton symport
   H+ [extracellular space] + L-Tyrosine [extracellular space] <=> H+ [cytosol] + L-Tyrosine [cytosol]
   Genes: WP_090678180.1

44. L valine reversible transport via proton symport
   H+ [extracellular space] + L-Valine [extracellular space] <=> H+ [cytosol] + L-Valine [cytosol]
   Genes: WP_090679739.1

45. Zinc transport out via antiport
   Zinc [cytosol] + H+ [extracellular space] + Potassium [extracellular space] => H+ [cytosol] + Potassium [cytosol] + Zinc [extracellular space]
   Genes: WP_090680882.1

Subsystem: Transport